Glycine biosynthesis in Micromonospora olivasterospora

Class: Amino-acid biosynthesis. Proteins placed by automatic annotation (unreviewed entries).

Sub-pathway: glycine from L-serine
Step 1 of 1: glycine hydroxymethyltransferase (EC 2.1.2.1). Genes: glyA (JD77_01229, A0A562I691), glyA (JD77_05094, A0A562IH77)
  (6R)-5,10-methylene-5,6,7,8-tetrahydrofolate + glycine + H2O = (6S)-5,6,7,8-tetrahydrofolate + L-serine [RHEA:15481]
